# KEGG_PRE-MRNA-PROCESSING_FACTOR_8

Organism: Populus trichocarpa
Source: PlantGSEA

pre-mRNA-processing factor 8

Genes (1):
Potri.003G031900
